Fatty acid biosynthesis - Zalophus californianus (California sea lion)
KEGG pathway zca00061
Organism: Zalophus californianus (California sea lion) (Eukaryotes > Animals > Mammals > Carnivora)
Genes are placed on KEGG's reference pathway by orthology. The organism may not use every step.
Class: Metabolism > Lipid metabolism

[Fatty acid biosynthesis, elongation (module M00083, complete in this genome)]
1) Acetyl-[acyl-carrier protein] + Malonyl-[acyl-carrier protein] => Acetoacetyl-[acp]. Acetyl-[acyl-carrier protein] + Malonyl-[acyl-carrier protein] <=> Acetoacetyl-[acp] + CO2 + Acyl-carrier protein (R04355, EC 2.3.1.179, 2.3.1.85). Catalysed by fatty acid synthase, animal type: FASN (113939482); 3-oxoacyl-[acyl-carrier-protein] synthase II: OXSM (113916671).
2) Acetoacetyl-[acp] <=> (3R)-3-Hydroxybutanoyl-[acyl-carrier protein]. (3R)-3-Hydroxybutanoyl-[acyl-carrier protein] + NADP+ <=> Acetoacetyl-[acp] + NADPH + H+ (R04533, EC 2.3.1.85, 1.1.1.-). Catalysed by fatty acid synthase, animal type: FASN; carbonyl reductase 4 / 3-oxoacyl-[acyl-carrier protein] reductase beta subunit: CBR4 (113925733).
3) (3R)-3-Hydroxybutanoyl-[acyl-carrier protein] <=> But-2-enoyl-[acyl-carrier protein]. (3R)-3-Hydroxybutanoyl-[acyl-carrier protein] <=> But-2-enoyl-[acyl-carrier protein] + H2O (R04428, EC 2.3.1.85, 4.2.1.-). Catalysed by fatty acid synthase, animal type: FASN; 3-hydroxyacyl-thioester dehydratase, animal type: HTD2 (113918765).
4) But-2-enoyl-[acyl-carrier protein] <=> Butyryl-[acp]. Butyryl-[acp] + NADP+ <=> But-2-enoyl-[acyl-carrier protein] + NADPH + H+ (R04430, EC 2.3.1.85, 1.3.1.-). Catalysed by fatty acid synthase, animal type: FASN; mitochondrial enoyl-[acyl-carrier protein] reductase / trans-2-enoyl-CoA reductase: MECR (113909554).
5) Butyryl-[acp] + Malonyl-[acyl-carrier protein] => 3-Oxohexanoyl-[acp]. Butyryl-[acp] + Malonyl-[acyl-carrier protein] <=> 3-Oxohexanoyl-[acp] + CO2 + Acyl-carrier protein (R04952, EC 2.3.1.179, 2.3.1.85). Catalysed by fatty acid synthase, animal type: FASN; 3-oxoacyl-[acyl-carrier-protein] synthase II: OXSM.
6) 3-Oxohexanoyl-[acp] <=> (3R)-3-Hydroxyhexanoyl-[acyl-carrier protein]. (3R)-3-Hydroxyhexanoyl-[acyl-carrier protein] + NADP+ <=> 3-Oxohexanoyl-[acp] + NADPH + H+ (R04953, EC 2.3.1.85, 1.1.1.-). Catalysed by fatty acid synthase, animal type: FASN; carbonyl reductase 4 / 3-oxoacyl-[acyl-carrier protein] reductase beta subunit: CBR4.
7) (3R)-3-Hydroxyhexanoyl-[acyl-carrier protein] <=> trans-Hex-2-enoyl-[acp]. (3R)-3-Hydroxyhexanoyl-[acyl-carrier protein] <=> trans-Hex-2-enoyl-[acp] + H2O (R04954, EC 2.3.1.85, 4.2.1.-). Catalysed by fatty acid synthase, animal type: FASN; 3-hydroxyacyl-thioester dehydratase, animal type: HTD2.
8) trans-Hex-2-enoyl-[acp] <=> Hexanoyl-[acp]. Hexanoyl-[acp] + NADP+ <=> trans-Hex-2-enoyl-[acp] + NADPH + H+ (R04956, EC 2.3.1.85, 1.3.1.-). Catalysed by fatty acid synthase, animal type: FASN; mitochondrial enoyl-[acyl-carrier protein] reductase / trans-2-enoyl-CoA reductase: MECR.
9) Hexanoyl-[acp] + Malonyl-[acyl-carrier protein] => 3-Oxooctanoyl-[acp]. Hexanoyl-[acp] + Malonyl-[acyl-carrier protein] <=> 3-Oxooctanoyl-[acp] + CO2 + Acyl-carrier protein (R04957, EC 2.3.1.179, 2.3.1.85). Catalysed by fatty acid synthase, animal type: FASN; 3-oxoacyl-[acyl-carrier-protein] synthase II: OXSM.
10) 3-Oxooctanoyl-[acp] <=> (3R)-3-Hydroxyoctanoyl-[acyl-carrier protein]. (3R)-3-Hydroxyoctanoyl-[acyl-carrier protein] + NADP+ <=> 3-Oxooctanoyl-[acp] + NADPH + H+ (R04536, EC 2.3.1.85, 1.1.1.-). Catalysed by fatty acid synthase, animal type: FASN; carbonyl reductase 4 / 3-oxoacyl-[acyl-carrier protein] reductase beta subunit: CBR4.
11) (3R)-3-Hydroxyoctanoyl-[acyl-carrier protein] <=> trans-Oct-2-enoyl-[acp]. (3R)-3-Hydroxyoctanoyl-[acyl-carrier protein] <=> trans-Oct-2-enoyl-[acp] + H2O (R04537, EC 2.3.1.85, 4.2.1.-). Catalysed by fatty acid synthase, animal type: FASN; 3-hydroxyacyl-thioester dehydratase, animal type: HTD2.
12) trans-Oct-2-enoyl-[acp] <=> Octanoyl-[acp]. Octanoyl-[acp] + NADP+ <=> trans-Oct-2-enoyl-[acp] + NADPH + H+ (R04959, EC 2.3.1.85, 1.3.1.-). Catalysed by fatty acid synthase, animal type: FASN; mitochondrial enoyl-[acyl-carrier protein] reductase / trans-2-enoyl-CoA reductase: MECR.
13) Octanoyl-[acp] + Malonyl-[acyl-carrier protein] => 3-Oxodecanoyl-[acp]. Octanoyl-[acp] + Malonyl-[acyl-carrier protein] <=> 3-Oxodecanoyl-[acp] + CO2 + Acyl-carrier protein (R04960, EC 2.3.1.179, 2.3.1.85). Catalysed by fatty acid synthase, animal type: FASN; 3-oxoacyl-[acyl-carrier-protein] synthase II: OXSM.
14) 3-Oxodecanoyl-[acp] <=> (3R)-3-Hydroxydecanoyl-[acyl-carrier protein]. (3R)-3-Hydroxydecanoyl-[acyl-carrier protein] + NADP+ <=> 3-Oxodecanoyl-[acp] + NADPH (R04534, EC 2.3.1.85, 1.1.1.-). Catalysed by fatty acid synthase, animal type: FASN; carbonyl reductase 4 / 3-oxoacyl-[acyl-carrier protein] reductase beta subunit: CBR4.
15) (3R)-3-Hydroxydecanoyl-[acyl-carrier protein] <=> trans-Dec-2-enoyl-[acp]. (3R)-3-Hydroxydecanoyl-[acyl-carrier protein] <=> trans-Dec-2-enoyl-[acp] + H2O (R04535, EC 2.3.1.85, 4.2.1.-). Catalysed by fatty acid synthase, animal type: FASN; 3-hydroxyacyl-thioester dehydratase, animal type: HTD2.
16) trans-Dec-2-enoyl-[acp] <=> Decanoyl-[acp]. Decanoyl-[acp] + NADP+ <=> trans-Dec-2-enoyl-[acp] + NADPH + H+ (R04962, EC 2.3.1.85, 1.3.1.-). Catalysed by fatty acid synthase, animal type: FASN; mitochondrial enoyl-[acyl-carrier protein] reductase / trans-2-enoyl-CoA reductase: MECR.
17) Decanoyl-[acp] + Malonyl-[acyl-carrier protein] => 3-Oxododecanoyl-[acp]. Decanoyl-[acp] + Malonyl-[acyl-carrier protein] <=> 3-Oxododecanoyl-[acp] + CO2 + Acyl-carrier protein (R04963, EC 2.3.1.179, 2.3.1.85). Catalysed by fatty acid synthase, animal type: FASN; 3-oxoacyl-[acyl-carrier-protein] synthase II: OXSM.
18) 3-Oxododecanoyl-[acp] <=> (3R)-3-Hydroxydodecanoyl-[acyl-carrier protein]. (3R)-3-Hydroxydodecanoyl-[acyl-carrier protein] + NADP+ <=> 3-Oxododecanoyl-[acp] + NADPH + H+ (R04964, EC 2.3.1.85, 1.1.1.-). Catalysed by fatty acid synthase, animal type: FASN; carbonyl reductase 4 / 3-oxoacyl-[acyl-carrier protein] reductase beta subunit: CBR4.
19) (3R)-3-Hydroxydodecanoyl-[acyl-carrier protein] <=> trans-Dodec-2-enoyl-[acp]. (3R)-3-Hydroxydodecanoyl-[acyl-carrier protein] <=> trans-Dodec-2-enoyl-[acp] + H2O (R04965, EC 2.3.1.85, 4.2.1.-). Catalysed by fatty acid synthase, animal type: FASN; 3-hydroxyacyl-thioester dehydratase, animal type: HTD2.
20) trans-Dodec-2-enoyl-[acp] <=> Dodecanoyl-[acyl-carrier protein]. Dodecanoyl-[acyl-carrier protein] + NADP+ <=> trans-Dodec-2-enoyl-[acp] + NADPH + H+ (R04725, EC 2.3.1.85, 1.3.1.-). Catalysed by fatty acid synthase, animal type: FASN; mitochondrial enoyl-[acyl-carrier protein] reductase / trans-2-enoyl-CoA reductase: MECR.
21) Dodecanoyl-[acyl-carrier protein] + Malonyl-[acyl-carrier protein] => 3-Oxotetradecanoyl-[acp]. Dodecanoyl-[acyl-carrier protein] + Malonyl-[acyl-carrier protein] <=> 3-Oxotetradecanoyl-[acp] + CO2 + Acyl-carrier protein (R04726, EC 2.3.1.179, 2.3.1.85). Catalysed by fatty acid synthase, animal type: FASN; 3-oxoacyl-[acyl-carrier-protein] synthase II: OXSM.
22) 3-Oxotetradecanoyl-[acp] <=> (3R)-3-Hydroxytetradecanoyl-[acyl-carrier protein]. (3R)-3-Hydroxytetradecanoyl-[acyl-carrier protein] + NADP+ <=> 3-Oxotetradecanoyl-[acp] + NADPH + H+ (R04566, EC 2.3.1.85, 1.1.1.-). Catalysed by fatty acid synthase, animal type: FASN; carbonyl reductase 4 / 3-oxoacyl-[acyl-carrier protein] reductase beta subunit: CBR4.
23) (3R)-3-Hydroxytetradecanoyl-[acyl-carrier protein] <=> trans-Tetradec-2-enoyl-[acp]. (3R)-3-Hydroxytetradecanoyl-[acyl-carrier protein] <=> trans-Tetradec-2-enoyl-[acp] + H2O (R04568, EC 2.3.1.85, 4.2.1.-). Catalysed by fatty acid synthase, animal type: FASN; 3-hydroxyacyl-thioester dehydratase, animal type: HTD2.
24) trans-Tetradec-2-enoyl-[acp] <=> Tetradecanoyl-[acp]. Tetradecanoyl-[acp] + NADP+ <=> trans-Tetradec-2-enoyl-[acp] + NADPH + H+ (R04967, EC 2.3.1.85, 1.3.1.-). Catalysed by fatty acid synthase, animal type: FASN; mitochondrial enoyl-[acyl-carrier protein] reductase / trans-2-enoyl-CoA reductase: MECR.
25) Tetradecanoyl-[acp] + Malonyl-[acyl-carrier protein] => 3-Oxohexadecanoyl-[acp]. Tetradecanoyl-[acp] + Malonyl-[acyl-carrier protein] <=> 3-Oxohexadecanoyl-[acp] + CO2 + Acyl-carrier protein (R04968, EC 2.3.1.179, 2.3.1.85). Catalysed by fatty acid synthase, animal type: FASN; 3-oxoacyl-[acyl-carrier-protein] synthase II: OXSM.
26) 3-Oxohexadecanoyl-[acp] <=> (3R)-3-Hydroxypalmitoyl-[acyl-carrier protein]. (3R)-3-Hydroxypalmitoyl-[acyl-carrier protein] + NADP+ <=> 3-Oxohexadecanoyl-[acp] + NADPH + H+ (R04543, EC 2.3.1.85, 1.1.1.-). Catalysed by fatty acid synthase, animal type: FASN; carbonyl reductase 4 / 3-oxoacyl-[acyl-carrier protein] reductase beta subunit: CBR4.
27) (3R)-3-Hydroxypalmitoyl-[acyl-carrier protein] <=> trans-Hexadec-2-enoyl-[acp]. (3R)-3-Hydroxypalmitoyl-[acyl-carrier protein] <=> trans-Hexadec-2-enoyl-[acp] + H2O (R04544, EC 2.3.1.85, 4.2.1.-). Catalysed by fatty acid synthase, animal type: FASN; 3-hydroxyacyl-thioester dehydratase, animal type: HTD2.
28) trans-Hexadec-2-enoyl-[acp] <=> Hexadecanoyl-[acp]. Hexadecanoyl-[acp] + NADP+ <=> trans-Hexadec-2-enoyl-[acp] + NADPH + H+ (R04970, EC 2.3.1.85, 1.3.1.-). Catalysed by fatty acid synthase, animal type: FASN; mitochondrial enoyl-[acyl-carrier protein] reductase / trans-2-enoyl-CoA reductase: MECR.

[Fatty acid biosynthesis, initiation (module M00082, complete in this genome)]
1) Acetyl-CoA <=> Malonyl-CoA. ATP + Acetyl-CoA + HCO3- <=> ADP + Orthophosphate + Malonyl-CoA (R00742, EC 6.4.1.2). Catalysed by acetyl-CoA carboxylase / biotin carboxylase 2: ACACB (113912480); acetyl-CoA carboxylase / biotin carboxylase 1: ACACA (113939776).
2) Malonyl-CoA => Malonyl-[acyl-carrier protein]. Malonyl-CoA + Acyl-carrier protein <=> CoA + Malonyl-[acyl-carrier protein] (R01626, EC 2.3.1.39, 2.3.1.85). Catalysed by [acyl-carrier-protein] S-malonyltransferase: MCAT (113923039); fatty acid synthase, animal type: FASN.
3) From the substrate of step 1: Acetyl-CoA => Acetyl-[acyl-carrier protein]. Acetyl-CoA + Acyl-carrier protein <=> CoA + Acetyl-[acyl-carrier protein] (R01624, EC 2.3.1.85). Catalysed by fatty acid synthase, animal type: FASN.
4) Acetyl-[acyl-carrier protein] + Malonyl-[acyl-carrier protein] => Acetoacetyl-[acp]. Reaction R04355 (FASN, OXSM), as in step 1 of module M00083.

[Further reactions]
* Hexadecanoic acid => Palmitoyl-CoA. ATP + Hexadecanoic acid + CoA <=> AMP + Palmitoyl-CoA + Diphosphate (R01280, EC 6.2.1.3). Catalysed by long-chain-fatty-acid---CoA ligase: ACSL3 (113920726), ACSL5 (113923507), ACSL1 (113924293), ACSL6 (113929086), ACSL4 (113930295); long-chain-fatty-acid---CoA ligase: ACSBG1 (113908862), 113917388, 113917864.
* Acyl-[acyl-carrier protein] + Malonyl-[acyl-carrier protein] => 3-Oxoacyl-[acyl-carrier protein]. Acyl-[acyl-carrier protein] + Malonyl-[acyl-carrier protein] <=> 3-Oxoacyl-[acyl-carrier protein] + CO2 + Acyl-carrier protein (R02768, EC 2.3.1.179). Catalysed by 3-oxoacyl-[acyl-carrier-protein] synthase II: OXSM.
* 3-Oxoacyl-[acyl-carrier protein] <=> (3R)-3-Hydroxyacyl-[acyl-carrier protein]. (3R)-3-Hydroxyacyl-[acyl-carrier protein] + NADP+ <=> 3-Oxoacyl-[acyl-carrier protein] + NADPH + H+ (R02767, EC 1.1.1.-). Catalysed by carbonyl reductase 4 / 3-oxoacyl-[acyl-carrier protein] reductase beta subunit: CBR4.
* (3R)-3-Hydroxyacyl-[acyl-carrier protein] <=> trans-2,3-Dehydroacyl-[acyl-carrier protein]. (3R)-3-Hydroxyacyl-[acyl-carrier protein] <=> trans-2,3-Dehydroacyl-[acyl-carrier protein] + H2O (R10208, EC 4.2.1.-). Catalysed by 3-hydroxyacyl-thioester dehydratase, animal type: HTD2.
* trans-2,3-Dehydroacyl-[acyl-carrier protein] <=> Acyl-[acyl-carrier protein]. Acyl-[acyl-carrier protein] + NADP+ <=> trans-2,3-Dehydroacyl-[acyl-carrier protein] + NADPH + H+ (R01404, EC 1.3.1.-). Catalysed by fatty acid synthase, animal type: FASN; mitochondrial enoyl-[acyl-carrier protein] reductase / trans-2-enoyl-CoA reductase: MECR.
* Hexadecanoyl-[acp] + Malonyl-[acyl-carrier protein] => 3-Oxostearoyl-[acp]. Hexadecanoyl-[acp] + Malonyl-[acyl-carrier protein] <=> 3-Oxostearoyl-[acp] + Acyl-carrier protein + CO2 (R07762, EC 2.3.1.179). Catalysed by 3-oxoacyl-[acyl-carrier-protein] synthase II: OXSM.
* Tetradecanoyl-[acp] => Tetradecanoic acid. Tetradecanoyl-[acp] + H2O <=> Acyl-carrier protein + Tetradecanoic acid (R08159, EC 3.1.2.14). Catalysed by fatty acid synthase, animal type: FASN.
* Hexadecanoyl-[acp] => Hexadecanoic acid. Hexadecanoyl-[acp] + H2O <=> Acyl-carrier protein + Hexadecanoic acid (R01706, EC 2.3.1.85). Catalysed by fatty acid synthase, animal type: FASN.
* Malonyl-CoA + Acetyl-CoA => Long-chain fatty acid. Acetyl-CoA + n Malonyl-CoA + 2n NADPH + 2n H+ <=> Long-chain fatty acid + n CO2 + 2n NADP+ + (n+1) CoA + n H2O (R05188, EC 2.3.1.85). Catalysed by fatty acid synthase, animal type: FASN.
* Long-chain fatty acid => Long-chain acyl-CoA. ATP + Long-chain fatty acid + CoA <=> AMP + Diphosphate + Long-chain acyl-CoA (R00390, EC 6.2.1.3). Catalysed by long-chain-fatty-acid---CoA ligase: ACSL3, ACSL5, ACSL1, ACSL6, ACSL4; long-chain-fatty-acid---CoA ligase: ACSBG1, 113917388, 113917864.
* Malonate => Malonyl-CoA. ATP + Malonate + CoA <=> AMP + Diphosphate + Malonyl-CoA (R12300, EC 6.2.1.76, 6.2.1.-). Catalysed by malonyl-CoA/methylmalonyl-CoA synthetase: ACSF3 (113936602).

[Other genes on the map]
* HSD17B8 (113926431): estradiol 17-beta-dehydrogenase 8 [K13370; EC 1.1.1.62, 1.1.1.239]

[Modules complete in this genome]
* beta-Oxidation, acyl-CoA synthesis (M00086)
* Fatty acid biosynthesis, initiation (M00082)
* Fatty acid biosynthesis, elongation (M00083)
* Fatty acid biosynthesis in mitochondria, animals (M00873)
